Transport, Inner Membrane in Pseudoalteromonas shioyasakiensis JCM 18891
Subsystem of EMBL GEMs Pseudoalteromonas shioyasakiensis JCM 18891, a genome-scale metabolic model of Pseudoalteromonas shioyasakiensis JCM 18891. It holds 138 reactions and 37 genes.
The model file names no subsystems; reactions are grouped by the subsystem or pathway that their identifiers have in BiGG, VMH, KEGG or MetaCyc, so a group may be only a fragment of its pathway.

- 2-dodecanoyl-sn-glycerol 3-phosphate [periplasm] -> 2-dodecanoyl-sn-glycerol 3-phosphate [cytosol]. 2-Acyl-sn-glycero-3-phosphatidate (n-C12:0) transporter via facilitated diffusion (periplasm), no gene assigned.
- 2-tetradecanoyl-sn-glycerol 3-phosphate [periplasm] -> 2-tetradecanoyl-sn-glycerol 3-phosphate [cytosol]. 2-Acyl-sn-glycero-3-phosphatidate (n-C14:0) transporter via facilitated diffusion (periplasm), no gene assigned.
- 2-tetradec-7-enoyl-sn-glycerol 3-phosphate [periplasm] -> 2-tetradec-7-enoyl-sn-glycerol 3-phosphate [cytosol]. 2-Acyl-sn-glycero-3-phosphatidate (n-C14:1) transporter via facilitated diffusion (periplasm), no gene assigned.
- 2-hexadecanoyl-sn-glycerol 3-phosphate [periplasm] -> 2-hexadecanoyl-sn-glycerol 3-phosphate [cytosol]. 2-Acyl-sn-glycero-3-phosphatidate (n-C16:0) transporter via facilitated diffusion (periplasm), no gene assigned.
- 2-hexadec-9-enoyl-sn-glycerol 3-phosphate [periplasm] -> 2-hexadec-9-enoyl-sn-glycerol 3-phosphate [cytosol]. 2-Acyl-sn-glycero-3-phosphatidate (n-C16:1) transporter via facilitated diffusion (periplasm), no gene assigned.
- 2-octadecanoyl-sn-glycerol 3-phosphate [periplasm] -> 2-octadecanoyl-sn-glycerol 3-phosphate [cytosol]. 2-Acyl-sn-glycero-3-phosphatidate (n-C18:0) transporter via facilitated diffusion (periplasm), no gene assigned.
- 2-octadec-11-enoyl-sn-glycerol 3-phosphate [periplasm] -> 2-octadec-11-enoyl-sn-glycerol 3-phosphate [cytosol]. 2-Acyl-sn-glycero-3-phosphatidate (n-C18:1) transporter via facilitated diffusion (periplasm), no gene assigned.
- 2-Acyl-sn-glycero-3-phosphoethanolamine (n-C12:0) [periplasm] -> 2-Acyl-sn-glycero-3-phosphoethanolamine (n-C12:0) [cytosol]. 2-Acyl-sn-glycero-3-phosphoethanolamine (n-C12:0) transporter via facilitated diffusion (periplasm), no gene assigned.
- 2-Acyl-sn-glycero-3-phosphoethanolamine (n-C14:0) [periplasm] -> 2-Acyl-sn-glycero-3-phosphoethanolamine (n-C14:0) [cytosol]. 2-Acyl-sn-glycero-3-phosphoethanolamine (n-C14:0) transporter via facilitated diffusion (periplasm), no gene assigned.
- 2-Acyl-sn-glycero-3-phosphoethanolamine (n-C14:1) [periplasm] -> 2-Acyl-sn-glycero-3-phosphoethanolamine (n-C14:1) [cytosol]. 2-Acyl-sn-glycero-3-phosphoethanolamine (n-C14:1) transporter via facilitated diffusion (periplasm), no gene assigned.
- 2-Acyl-sn-glycero-3-phosphoethanolamine (n-C16:0) [periplasm] -> 2-Acyl-sn-glycero-3-phosphoethanolamine (n-C16:0) [cytosol]. 2-Acyl-sn-glycero-3-phosphoethanolamine (n-C16:0) transporter via facilitated diffusion (periplasm), no gene assigned.
- 2-Acyl-sn-glycero-3-phosphoethanolamine (n-C16:1) [periplasm] -> 2-Acyl-sn-glycero-3-phosphoethanolamine (n-C16:1) [cytosol]. 2-Acyl-sn-glycero-3-phosphoethanolamine (n-C16:1) transporter via facilitated diffusion (periplasm), no gene assigned.
- 2-Acyl-sn-glycero-3-phosphoethanolamine (n-C18:0) [periplasm] -> 2-Acyl-sn-glycero-3-phosphoethanolamine (n-C18:0) [cytosol]. 2-Acyl-sn-glycero-3-phosphoethanolamine (n-C18:0) transporter via facilitated diffusion (periplasm), no gene assigned.
- 2-Acyl-sn-glycero-3-phosphoethanolamine (n-C18:1) [periplasm] -> 2-Acyl-sn-glycero-3-phosphoethanolamine (n-C18:1) [cytosol]. 2-Acyl-sn-glycero-3-phosphoethanolamine (n-C18:1) transporter via facilitated diffusion (periplasm), no gene assigned.
- 2-Acyl-sn-glycero-3-phosphoglycerol (n-C12:0) [periplasm] -> 2-Acyl-sn-glycero-3-phosphoglycerol (n-C12:0) [cytosol]. 2-Acyl-sn-glycero-3-phosphoglycerol (n-C12:0) transporter via facilitated diffusion (periplasm), no gene assigned.
- 2-Acyl-sn-glycero-3-phosphoglycerol (n-C14:0) [periplasm] -> 2-Acyl-sn-glycero-3-phosphoglycerol (n-C14:0) [cytosol]. 2-Acyl-sn-glycero-3-phosphoglycerol (n-C14:0) transporter via facilitated diffusion (periplasm), no gene assigned.
- 2-Acyl-sn-glycero-3-phosphoglycerol (n-C14:1) [periplasm] -> 2-Acyl-sn-glycero-3-phosphoglycerol (n-C14:1) [cytosol]. 2-Acyl-sn-glycero-3-phosphoglycerol (n-C14:1) transporter via facilitated diffusion (periplasm), no gene assigned.
- 2-Acyl-sn-glycero-3-phosphoglycerol (n-C16:0) [periplasm] -> 2-Acyl-sn-glycero-3-phosphoglycerol (n-C16:0) [cytosol]. 2-Acyl-sn-glycero-3-phosphoglycerol (n-C16:0) transporter via facilitated diffusion (periplasm), no gene assigned.
- 2-Acyl-sn-glycero-3-phosphoglycerol (n-C16:1) [periplasm] -> 2-Acyl-sn-glycero-3-phosphoglycerol (n-C16:1) [cytosol]. 2-Acyl-sn-glycero-3-phosphoglycerol (n-C16:1) transporter via facilitated diffusion (periplasm), no gene assigned.
- 2-Acyl-sn-glycero-3-phosphoglycerol (n-C18:0) [periplasm] -> 2-Acyl-sn-glycero-3-phosphoglycerol (n-C18:0) [cytosol]. 2-Acyl-sn-glycero-3-phosphoglycerol (n-C18:0) transporter via facilitated diffusion (periplasm), no gene assigned.
- 2-Acyl-sn-glycero-3-phosphoglycerol (n-C18:1) [periplasm] -> 2-Acyl-sn-glycero-3-phosphoglycerol (n-C18:1) [cytosol]. 2-Acyl-sn-glycero-3-phosphoglycerol (n-C18:1) transporter via facilitated diffusion (periplasm), no gene assigned.
- H+ [periplasm] + 3,4-Dihydroxybenzoate [periplasm] <-> H+ [cytosol] + 3,4-Dihydroxybenzoate [cytosol]. 3,4DHBZ1t LPAREN pp RPAREN, encoded by PASHI_RS07090.
- H+ [periplasm] + 3-Oxoadipate [periplasm] <-> H+ [cytosol] + 3-Oxoadipate [cytosol]. 3OXOADPt LPAREN pp RPAREN, no gene assigned.
- H+ [periplasm] + 4-Hydroxyphenylacetate [periplasm] -> H+ [cytosol] + 4-Hydroxyphenylacetate [cytosol]. 4 hydroxyphenylacetate transport in via proton symport periplasm, encoded by hutC.
- Acetoacetate [periplasm] + H+ [periplasm] <-> Acetoacetate [cytosol] + H+ [cytosol]. Acetoacetate transport via proton symport  (periplasm), encoded by PASHI_RS04155.
- Acetaldehyde [periplasm] <-> Acetaldehyde [cytosol]. Acetaldehyde reversible transport (periplasm), spontaneous (no gene).
- O-Acetyl-L-serine [cytosol] -> O-Acetyl-L-serine [periplasm]. O-Acetyl-L-serine export via facilitated transport, encoded by PASHI_RS06800 or PASHI_RS05690 or PASHI_RS12440.
- Acetate [periplasm] + H+ [periplasm] <-> Acetate [cytosol] + H+ [cytosol]. Acetate reversible transport via proton symport (periplasm), encoded by PASHI_RS05485.
- Acetate [periplasm] + Sodium [periplasm] <-> Acetate [cytosol] + Sodium [cytosol]. Na+/Acetate symport (periplasm), encoded by PASHI_RS05485.
- Adenine [periplasm] + H+ [periplasm] <-> Adenine [cytosol] + H+ [cytosol]. Adenine transport via proton symport (reversible) (periplasm), encoded by WP_082389197.1.
- Adenosine [periplasm] + H+ [periplasm] <-> Adenosine [cytosol] + H+ [cytosol]. Adenosine transport in via proton symport (periplasm), no gene assigned.
- L-Alanine [periplasm] + Sodium [periplasm] -> L-Alanine [cytosol] + Sodium [cytosol]. L-alanine transport in via sodium symport (periplasm), encoded by PASHI_RS21360.
- Allantoin [periplasm] + H+ [periplasm] <-> Allantoin [cytosol] + H+ [cytosol]. Allantoin transport in via proton symport (periplasm), no gene assigned.
- Arsenite [cytosol] + Sodium [periplasm] -> Sodium [cytosol] + Arsenite [periplasm]. Arsenite transporter via sodium antiport (periplasm), encoded by arsB.
- L-Aspartate [periplasm] + H+ [periplasm] -> L-Aspartate [cytosol] + H+ [cytosol]. L-aspartate transport in via proton symport (periplasm), encoded by PASHI_RS02910.
- Butyrate (n-C4:0) [periplasm] + H+ [periplasm] <-> Butyrate (n-C4:0) [cytosol] + H+ [cytosol]. Butyrate transport via proton symport, reversible (periplasm), encoded by PASHI_RS04155 or PASHI_RS05485.
- Butyrate (n-C4:0) [periplasm] + Sodium [periplasm] -> Butyrate (n-C4:0) [cytosol] + Sodium [cytosol]. Butyrate transport via sodium symport (periplasm), encoded by PASHI_RS05485.
- Catechol [periplasm] <-> Catechol [cytosol]. Catechol transport via diffusion   periplasm, no gene assigned.
- CO2 [periplasm] <-> CO2 [cytosol]. CO2 transporter via diffusion (periplasm), spontaneous (no gene).
- Cyanate [periplasm] + H+ [periplasm] -> Cyanate [cytosol] + H+ [cytosol]. Cyanate transport via proton symport (periplasm), encoded by PASHI_RS14175.
- L-Cysteine [cytosol] -> L-Cysteine [periplasm]. L-cysteine export via facilitated transport, encoded by PASHI_RS06800 or PASHI_RS05690 or PASHI_RS12440.
- Deoxyadenosine [periplasm] + H+ [periplasm] -> Deoxyadenosine [cytosol] + H+ [cytosol]. Deoxyadenosine transport in via proton symport (periplasm), no gene assigned.
- Deoxycytidine [periplasm] + H+ [periplasm] -> Deoxycytidine [cytosol] + H+ [cytosol]. Deoxycytidine transport in via proton symport (periplasm), no gene assigned.
- Dihydroxyacetone [periplasm] <-> Dihydroxyacetone [cytosol]. Dihydroxyacetone transport via facilitated diffusion (periplasm), no gene assigned.
- H+ [periplasm] + D-Lactate [periplasm] <-> H+ [cytosol] + D-Lactate [cytosol]. D-lactate transport via proton symport (periplasm), encoded by PASHI_RS06985.
- Deoxyuridine [periplasm] + H+ [periplasm] -> Deoxyuridine [cytosol] + H+ [cytosol]. Deoxyuridine transport in via proton symport (periplasm), no gene assigned.
- Ethanol [periplasm] <-> Ethanol [cytosol]. Ethanol reversible transport via diffusion (periplasm), spontaneous (no gene).
- ATP [cytosol] + CoA [cytosol] + H+ [periplasm] + Isobutyrate [periplasm] -> AMP [cytosol] + H+ [cytosol] + Diphosphate [cytosol] + Isobutyryl-CoA [cytosol]. Fatty-acid--CoA ligase (isobutanoate transport via vectoral Co-A coupling), no gene assigned.
- Formaldehyde [periplasm] <-> Formaldehyde [cytosol]. Formaldehyde transport via diffusion (periplasm), spontaneous (no gene).
- GTP [cytosol] + H2O [cytosol] + Fe2+ [periplasm] -> Fe2+ [cytosol] + GDP [cytosol] + H+ [cytosol] + Phosphate [cytosol]. Iron (II) transport via ABC system (GTP) (periplasm), encoded by ychF.
- GTP [cytosol] + H2O [cytosol] + Fe3+ [periplasm] -> Fe3+ [cytosol] + GDP [cytosol] + H+ [cytosol] + Phosphate [cytosol]. Iron (III) transport via ABC system (GTP) (periplasm), encoded by ychF.
- Enterochelin [cytosol] + H+ [periplasm] -> H+ [cytosol] + Enterochelin [periplasm]. Enterochelin transport (secretion), no gene assigned.
- ATP [cytosol] + H2O [cytosol] + Ferrioxamine-B-fe [periplasm] -> ADP [cytosol] + H+ [cytosol] + Phosphate [cytosol] + Ferrioxamine-B-fe [cytosol]. Ferrioxamine B fe transport via ABC system periplasm, no gene assigned.
- Ferrioxamine-B [periplasm] <-> Ferrioxamine-B [cytosol]. Ferrioxamine B facilitated transport periplasm, no gene assigned.
- Formate [cytosol] -> Formate [periplasm]. Formate transport via diffusion (cytoplasm to periplasm), no gene assigned.
- Formate [cytosol] + Oxalate [periplasm] <-> Oxalate [cytosol] + Formate [periplasm]. Oxalate:Formate antiporter (periplasm), no gene assigned.
- D-Fructuronate [periplasm] + H+ [periplasm] <-> D-Fructuronate [cytosol] + H+ [cytosol]. D-fructuronate transport via proton symport, reversible (periplasm), no gene assigned.
- L-Fucose [periplasm] + H+ [periplasm] <-> L-Fucose [cytosol] + H+ [cytosol]. L-fucose transport via proton symport (periplasm), encoded by fucP.
- ATP [cytosol] + H2O [cytosol] + Sn-Glycero-3-phosphocholine [periplasm] -> ADP [cytosol] + Sn-Glycero-3-phosphocholine [cytosol] + H+ [cytosol] + Phosphate [cytosol]. Sn-glycerol-3-phosphocholine transport via ABC system (periplasm), no gene assigned.
- ATP [cytosol] + H2O [cytosol] + Sn-Glycero-3-phospho-1-inositol [periplasm] -> ADP [cytosol] + Sn-Glycero-3-phospho-1-inositol [cytosol] + H+ [cytosol] + Phosphate [cytosol]. Sn-glycerol-3-phosphoethanolamine transport via ABC system (periplasm), no gene assigned.
- ATP [cytosol] + H2O [cytosol] + Glycerophosphoserine [periplasm] -> ADP [cytosol] + Glycerophosphoserine [cytosol] + H+ [cytosol] + Phosphate [cytosol]. Sn-glycerol-3-phosphoserine transport via ABC system (periplasm), no gene assigned.
- D-Galacturonate [periplasm] + H+ [periplasm] <-> D-Galacturonate [cytosol] + H+ [cytosol]. D-galacturonate transport via proton symport, reversible (periplasm), no gene assigned.
- L-Glutamate [periplasm] + H+ [periplasm] <-> L-Glutamate [cytosol] + H+ [cytosol]. L-glutamate transport via proton symport, reversible (periplasm), encoded by PASHI_RS02910.
- Glycine betaine [periplasm] + H+ [periplasm] -> Glycine betaine [cytosol] + H+ [cytosol]. Glycine betaine transport via proton symport (periplasm), no gene assigned.
- ATP [cytosol] + H2O [cytosol] + Glycerol 2-phosphate [periplasm] -> ADP [cytosol] + Glycerol 2-phosphate [cytosol] + H+ [cytosol] + Phosphate [cytosol]. Sn-Glycerol 2-phosphate transport via ABC system (periplasm), no gene assigned.
- Glycolate [periplasm] + H+ [periplasm] <-> Glycolate [cytosol] + H+ [cytosol]. Glycolate transport via proton symport, reversible (periplasm), encoded by PASHI_RS06985.
- Glycerol [cytosol] <-> Glycerol [periplasm]. Glycerol transport via channel (periplasm), spontaneous (no gene).
- Glycine [periplasm] + Sodium [periplasm] -> Glycine [cytosol] + Sodium [cytosol]. Glycine transport in via sodium symport (periplasm), encoded by PASHI_RS21360.
- H2O [periplasm] <-> H2O [cytosol]. H2O transport via diffusion (periplasm), spontaneous (no gene).
- Hydrogen sulfide [cytosol] -> Hydrogen sulfide [periplasm]. H2s transport (periplasm), spontaneous (no gene).
- H+ [periplasm] + Hexanoate (n-C6:0) [periplasm] <-> H+ [cytosol] + Hexanoate (n-C6:0) [cytosol]. Hexanoate transport via proton symport, reversible (periplasm), encoded by PASHI_RS04155.
- L-Homoserine [cytosol] + H+ [periplasm] -> H+ [cytosol] + L-Homoserine [periplasm]. L-homoserineserine efflux via proton symport, encoded by PASHI_RS11935 or PASHI_RS12015.
- H+ [cytosol] + Indole [cytosol] -> H+ [periplasm] + Indole [periplasm]. Indole transport via proton symport, irreversible (periplasm), encoded by PASHI_RS10170 or (PASHI_RS10165 and PASHI_RS10170) or (PASHI_RS10165 and PASHI_RS10170 and tolC).
- Myo-Inositol [periplasm] + Sodium [periplasm] -> Myo-Inositol [cytosol] + Sodium [cytosol]. Na+/myo-inositol symporter (periplasm), encoded by PASHI_RS16195.
- ATP [cytosol] + H2O [cytosol] + KDO(2)-lipid IV(A) [cytosol] -> ADP [cytosol] + H+ [cytosol] + Phosphate [cytosol] + KDO(2)-lipid IV(A) [periplasm]. KDO(2)-lipid IV A transport via ABC system (periplasm), encoded by msbA or PASHI_RS05095.
- Lactose [cytosol] + H+ [periplasm] -> H+ [cytosol] + Lactose [periplasm]. Lactose transport via proton aniport (periplasm), encoded by WP_062565943.1 or PASHI_RS19265.
- H+ [periplasm] + L-Lactate [periplasm] <-> H+ [cytosol] + L-Lactate [cytosol]. L-lactate reversible transport via proton symport (periplasm), encoded by PASHI_RS06985.
- Melibiose [cytosol] + H+ [periplasm] -> H+ [cytosol] + Melibiose [periplasm]. Melibiose transport in via antiport (periplasm), encoded by PASHI_RS19265.
- Methanol [periplasm] <-> Methanol [cytosol]. Methanol reversible transport via diffusion (periplasm), spontaneous (no gene).
- H+ [periplasm] + Mn2+ [periplasm] -> H+ [cytosol] + Mn2+ [cytosol]. Manganese (Mn+2) transport in via proton symport (periplasm), encoded by PASHI_RS08670.
- Nicotinate [periplasm] -> Nicotinate [cytosol]. Nicotinic acid uptake (periplasm), no gene assigned.
- NMN [periplasm] -> NMN [cytosol]. NMN permease (periplasm), encoded by pnuC.
- 2 H+ [periplasm] + Oxaloacetate [periplasm] -> 2 H+ [cytosol] + Oxaloacetate [cytosol]. Oxaloacetate transport via proton symport 2 H  periplasm, encoded by PASHI_RS11935.
- ATP [cytosol] + H2O [cytosol] + 1,2-didodecanoyl-sn-glycerol 3-phosphate [cytosol] -> ADP [cytosol] + H+ [cytosol] + Phosphate [cytosol] + 1,2-didodecanoyl-sn-glycerol 3-phosphate [periplasm]. Phosphatidate transport via ABC system (n-C12:0, periplasm), encoded by msbA or PASHI_RS05095.
- ATP [cytosol] + H2O [cytosol] + 1,2-ditetradecanoyl-sn-glycerol 3-phosphate [cytosol] -> ADP [cytosol] + H+ [cytosol] + Phosphate [cytosol] + 1,2-ditetradecanoyl-sn-glycerol 3-phosphate [periplasm]. Phosphatidate transport via ABC system (n-C14:0, periplasm), encoded by msbA or PASHI_RS05095.
- ATP [cytosol] + H2O [cytosol] + 1,2-ditetradec-7-enoyl-sn-glycerol 3-phosphate [cytosol] -> ADP [cytosol] + H+ [cytosol] + Phosphate [cytosol] + 1,2-ditetradec-7-enoyl-sn-glycerol 3-phosphate [periplasm]. Phosphatidate transport via ABC system (n-C14:1, periplasm), encoded by msbA or PASHI_RS05095.
- ATP [cytosol] + H2O [cytosol] + 1,2-dihexadecanoyl-sn-glycerol 3-phosphate [cytosol] -> ADP [cytosol] + H+ [cytosol] + Phosphate [cytosol] + 1,2-dihexadecanoyl-sn-glycerol 3-phosphate [periplasm]. Phosphatidate transport via ABC system (n-C16:0, periplasm), encoded by msbA or PASHI_RS05095.
- ATP [cytosol] + H2O [cytosol] + 1,2-dihexadec-9-enoyl-sn-glycerol 3-phosphate [cytosol] -> ADP [cytosol] + H+ [cytosol] + Phosphate [cytosol] + 1,2-dihexadec-9-enoyl-sn-glycerol 3-phosphate [periplasm]. Phosphatidate transport via ABC system (n-C16:1, periplasm), encoded by msbA or PASHI_RS05095.
- ATP [cytosol] + H2O [cytosol] + 1,2-dioctadecanoyl-sn-glycerol 3-phosphate [cytosol] -> ADP [cytosol] + H+ [cytosol] + Phosphate [cytosol] + 1,2-dioctadecanoyl-sn-glycerol 3-phosphate [periplasm]. Phosphatidate transport via ABC system (n-C18:0, periplasm), encoded by msbA or PASHI_RS05095.
- ATP [cytosol] + H2O [cytosol] + 1,2-dioctadec-11-enoyl-sn-glycerol 3-phosphate [cytosol] -> ADP [cytosol] + H+ [cytosol] + Phosphate [cytosol] + 1,2-dioctadec-11-enoyl-sn-glycerol 3-phosphate [periplasm]. Phosphatidate transport via ABC system (n-C18:1, periplasm), encoded by msbA or PASHI_RS05095.
- ATP [cytosol] + H2O [cytosol] + Phosphatidylethanolamine (didodecanoyl, n-C12:0) [cytosol] -> ADP [cytosol] + H+ [cytosol] + Phosphate [cytosol] + Phosphatidylethanolamine (didodecanoyl, n-C12:0) [periplasm]. Phosphatidylethanolamine transport via ABC system (n-C12:0, periplasm), encoded by msbA or PASHI_RS05095 or PASHI_RS08690.
- ATP [cytosol] + H2O [cytosol] + Phosphatidylethanolamine (ditetradecanoyl, n-C14:0) [cytosol] -> ADP [cytosol] + H+ [cytosol] + Phosphate [cytosol] + Phosphatidylethanolamine (ditetradecanoyl, n-C14:0) [periplasm]. Phosphatidylethanolamine transport via ABC system (n-C14:0, periplasm), encoded by msbA or PASHI_RS05095.
- ATP [cytosol] + H2O [cytosol] + Phosphatidylethanolamine (ditetradec-7-enoyl, n-C14:1) [cytosol] -> ADP [cytosol] + H+ [cytosol] + Phosphate [cytosol] + Phosphatidylethanolamine (ditetradec-7-enoyl, n-C14:1) [periplasm]. Phosphatidylethanolamine transport via ABC system (n-C14:1, periplasm), encoded by msbA or PASHI_RS05095.
- ATP [cytosol] + H2O [cytosol] + Phosphatidylethanolamine (dihexadecanoyl, n-C16:0) [cytosol] -> ADP [cytosol] + H+ [cytosol] + Phosphate [cytosol] + Phosphatidylethanolamine (dihexadecanoyl, n-C16:0) [periplasm]. Phosphatidylethanolamine transport via ABC system (n-C16:0, periplasm), encoded by msbA or PASHI_RS05095 or PASHI_RS08690.
- ATP [cytosol] + H2O [cytosol] + Phosphatidylethanolamine (dihexadec-9enoyl, n-C16:1) [cytosol] -> ADP [cytosol] + H+ [cytosol] + Phosphate [cytosol] + Phosphatidylethanolamine (dihexadec-9enoyl, n-C16:1) [periplasm]. Phosphatidylethanolamine transport via ABC system (n-C16:1, periplasm), encoded by msbA or PASHI_RS05095 or PASHI_RS08690.
- ATP [cytosol] + H2O [cytosol] + Phosphatidylethanolamine (dioctadecanoyl, n-C18:0) [cytosol] -> ADP [cytosol] + H+ [cytosol] + Phosphate [cytosol] + Phosphatidylethanolamine (dioctadecanoyl, n-C18:0) [periplasm]. Phosphatidylethanolamine transport via ABC system (n-C18:0, periplasm), encoded by msbA or PASHI_RS05095 or PASHI_RS08690.
- ATP [cytosol] + H2O [cytosol] + Phosphatidylethanolamine (dioctadec-11-enoyl, n-C18:1) [cytosol] -> ADP [cytosol] + H+ [cytosol] + Phosphate [cytosol] + Phosphatidylethanolamine (dioctadec-11-enoyl, n-C18:1) [periplasm]. Phosphatidylethanolamine transport via ABC system (n-C18:1, periplasm), encoded by msbA or PASHI_RS05095 or PASHI_RS08690.
- ATP [cytosol] + H2O [cytosol] + Phosphatidylglycerol (didodecanoyl, n-C12:0) [cytosol] -> ADP [cytosol] + H+ [cytosol] + Phosphate [cytosol] + Phosphatidylglycerol (didodecanoyl, n-C12:0) [periplasm]. Phosphatidylglycerol transport via ABC system (n-C12:0, periplasm), encoded by msbA or PASHI_RS05095.
- ATP [cytosol] + H2O [cytosol] + Phosphatidylglycerol (ditetradecanoyl, n-C14:0) [cytosol] -> ADP [cytosol] + H+ [cytosol] + Phosphate [cytosol] + Phosphatidylglycerol (ditetradecanoyl, n-C14:0) [periplasm]. Phosphatidylglycerol transport via ABC system (n-C14:0, periplasm), encoded by msbA or PASHI_RS05095.
- ATP [cytosol] + H2O [cytosol] + Phosphatidylglycerol (ditetradec-7-enoyl, n-C14:1) [cytosol] -> ADP [cytosol] + H+ [cytosol] + Phosphate [cytosol] + Phosphatidylglycerol (ditetradec-7-enoyl, n-C14:1) [periplasm]. Phosphatidylglycerol transport via ABC system (n-C14:1, periplasm), encoded by msbA or PASHI_RS05095.
- ATP [cytosol] + H2O [cytosol] + Phosphatidylglycerol (dihexadecanoyl, n-C16:0) [cytosol] -> ADP [cytosol] + H+ [cytosol] + Phosphate [cytosol] + Phosphatidylglycerol (dihexadecanoyl, n-C16:0) [periplasm]. Phosphatidylglycerol transport via ABC system (n-C16:0, periplasm), encoded by msbA or PASHI_RS05095.
- ATP [cytosol] + H2O [cytosol] + Phosphatidylglycerol (dihexadec-9-enoyl, n-C16:1) [cytosol] -> ADP [cytosol] + H+ [cytosol] + Phosphate [cytosol] + Phosphatidylglycerol (dihexadec-9-enoyl, n-C16:1) [periplasm]. Phosphatidylglycerol transport via ABC system (n-C16:1, periplasm), encoded by msbA or PASHI_RS05095.
- ATP [cytosol] + H2O [cytosol] + Phosphatidylglycerol (dioctadecanoyl, n-C18:0) [cytosol] -> ADP [cytosol] + H+ [cytosol] + Phosphate [cytosol] + Phosphatidylglycerol (dioctadecanoyl, n-C18:0) [periplasm]. Phosphatidylglycerol transport via ABC system (n-C18:0, periplasm), encoded by msbA or PASHI_RS05095.
- ATP [cytosol] + H2O [cytosol] + Phosphatidylglycerol (dioctadec-11-enoyl, n-C18:1) [cytosol] -> ADP [cytosol] + H+ [cytosol] + Phosphate [cytosol] + Phosphatidylglycerol (dioctadec-11-enoyl, n-C18:1) [periplasm]. Phosphatidylglycerol transport via ABC system (n-C18:1, periplasm), encoded by msbA or PASHI_RS05095.
- ATP [cytosol] + H2O [cytosol] + Phosphatidylglycerophosphate (didodecanoyl, n-C12:0) [cytosol] -> ADP [cytosol] + H+ [cytosol] + Phosphate [cytosol] + Phosphatidylglycerophosphate (didodecanoyl, n-C12:0) [periplasm]. Phosphatidylglycerophosphate transport via ABC system (n-C12:0, periplasm), encoded by msbA or PASHI_RS05095 or PASHI_RS08690.
- ATP [cytosol] + H2O [cytosol] + Phosphatidylglycerophosphate (ditetradecanoyl, n-C14:0) [cytosol] -> ADP [cytosol] + H+ [cytosol] + Phosphate [cytosol] + Phosphatidylglycerophosphate (ditetradecanoyl, n-C14:0) [periplasm]. Phosphatidylglycerophosphate transport via ABC system (n-C14:0, periplasm), encoded by msbA or PASHI_RS05095.
- ATP [cytosol] + H2O [cytosol] + Phosphatidylglycerophosphate (ditetradec-7-enoyl, n-C14:1) [cytosol] -> ADP [cytosol] + H+ [cytosol] + Phosphate [cytosol] + Phosphatidylglycerophosphate (ditetradec-7-enoyl, n-C14:1) [periplasm]. Phosphatidylglycerophosphate transport via ABC system (n-C14:1, periplasm), encoded by msbA or PASHI_RS05095.
- ATP [cytosol] + H2O [cytosol] + Phosphatidylglycerophosphate (dihexadecanoyl, n-C16:0) [cytosol] -> ADP [cytosol] + H+ [cytosol] + Phosphate [cytosol] + Phosphatidylglycerophosphate (dihexadecanoyl, n-C16:0) [periplasm]. Phosphatidylglycerophosphate transport via ABC system (n-C16:0, periplasm), encoded by msbA or PASHI_RS05095 or PASHI_RS08690.
- ATP [cytosol] + H2O [cytosol] + Phosphatidylglycerophosphate (dihexadec-9-enoyl, n-C16:1) [cytosol] -> ADP [cytosol] + H+ [cytosol] + Phosphate [cytosol] + Phosphatidylglycerophosphate (dihexadec-9-enoyl, n-C16:1) [periplasm]. Phosphatidylglycerophosphate transport via ABC system (n-C16:1, periplasm), encoded by msbA or PASHI_RS05095 or PASHI_RS08690.
- ATP [cytosol] + H2O [cytosol] + Phosphatidylglycerophosphate (dioctadecanoyl, n-C18:0) [cytosol] -> ADP [cytosol] + H+ [cytosol] + Phosphate [cytosol] + Phosphatidylglycerophosphate (dioctadecanoyl, n-C18:0) [periplasm]. Phosphatidylglycerophosphate transport via ABC system (n-C18:0, periplasm), encoded by msbA or PASHI_RS05095 or PASHI_RS08690.
- ATP [cytosol] + H2O [cytosol] + Phosphatidylglycerophosphate (dioctadec-11-enoyl, n-C18:1) [cytosol] -> ADP [cytosol] + H+ [cytosol] + Phosphate [cytosol] + Phosphatidylglycerophosphate (dioctadec-11-enoyl, n-C18:1) [periplasm]. Phosphatidylglycerophosphate transport via ABC system (n-C18:1, periplasm), encoded by msbA or PASHI_RS05095 or PASHI_RS08690.
- H+ [periplasm] + Propionate (n-C3:0) [periplasm] -> H+ [cytosol] + Propionate (n-C3:0) [cytosol]. H+/Propionate symporter (periplasm), encoded by PASHI_RS05485.
- Sodium [periplasm] + Propionate (n-C3:0) [periplasm] -> Sodium [cytosol] + Propionate (n-C3:0) [cytosol]. Na+/Propionate symporter (periplasm), encoded by PASHI_RS05485.
- ATP [cytosol] + H2O [cytosol] + L-Prolinylglycine [periplasm] -> ADP [cytosol] + H+ [cytosol] + Phosphate [cytosol] + L-Prolinylglycine [cytosol]. L-Prolinylglycine (Pro-Gly) transport via ABC system (periplasm), no gene assigned.
- Sodium [periplasm] + L-Proline [periplasm] -> Sodium [cytosol] + L-Proline [cytosol]. Na+/Proline-L symporter (periplasm), encoded by PASHI_RS06665.
- Ornithine [cytosol] + Putrescine [periplasm] <-> Putrescine [cytosol] + Ornithine [periplasm]. Putrescine/ornithine antiporter (periplasm), no gene assigned.
- H+ [periplasm] + Pyruvate [periplasm] <-> H+ [cytosol] + Pyruvate [cytosol]. Pyruvate reversible transport via proton symport (periplasm), encoded by PASHI_RS05485.
- Sodium [periplasm] + Pyruvate [periplasm] -> Sodium [cytosol] + Pyruvate [cytosol]. Pyruvate transport via sodium symport, encoded by PASHI_RS05485.
- H+ [periplasm] + L-Serine [periplasm] <-> H+ [cytosol] + L-Serine [cytosol]. L-serine reversible transport via proton symport (periplasm), encoded by PASHI_RS01715.
- Sodium [periplasm] + L-Serine [periplasm] -> Sodium [cytosol] + L-Serine [cytosol]. L-serine via sodium symport (periplasm), encoded by PASHI_RS21420.
- Spermidine [cytosol] + H+ [periplasm] -> H+ [cytosol] + Spermidine [periplasm]. Spermidine transport out via proton antiport (periplasm), encoded by PASHI_RS08560.
- ATP [cytosol] + H2O [cytosol] + Taurine [periplasm] -> ADP [cytosol] + H+ [cytosol] + Phosphate [cytosol] + Taurine [cytosol]. Taurine transport via ABC system (periplasm) (EC 3.6.3.36), no gene assigned.
- H+ [periplasm] + L-Tyrosine [periplasm] <-> H+ [cytosol] + L-Tyrosine [cytosol]. L-tyrosine reversible transport via proton symport (periplasm), encoded by PASHI_RS01345.
- H+ [periplasm] + 4-Hydroxybenzoate [periplasm] <-> 4-Hydroxybenzoate [cytosol] + H+ [cytosol]. UHBZ1t LPAREN pp RPAREN, encoded by PASHI_RS07090.
- H+ [periplasm] + Uridine [periplasm] <-> H+ [cytosol] + Uridine [cytosol]. Uridine transport in via proton symport (periplasm), no gene assigned.
- H+ [periplasm] + Xanthosine [periplasm] <-> H+ [cytosol] + Xanthosine [cytosol]. Xanthosine transport via proton symport (periplasm), no gene assigned.
- H+ [periplasm] + D-Xylose [periplasm] -> H+ [cytosol] + D-Xylose [cytosol]. D-xylose transport in via proton symport (periplasm), no gene assigned.
- H+ [periplasm] + L-Xylulose [periplasm] -> H+ [cytosol] + L-Xylulose [cytosol]. L-xylulose transport in via proton symport (periplasm), no gene assigned.
- L-Arabinose [periplasm] + H+ [periplasm] <-> L-Arabinose [cytosol] + H+ [cytosol]. L-arabinose transport via proton symport (periplasm), encoded by PASHI_RS07090.
- L-Arabinose [cytosol] + H+ [periplasm] -> H+ [cytosol] + L-Arabinose [periplasm]. L-arabinose transport via proton antiport (periplasm), encoded by PASHI_RS19265.
- H+ [periplasm] + Arsenate [periplasm] <-> Arsenate [cytosol] + H+ [cytosol]. Arsenate reversible transport via symport (periplasm), no gene assigned.
- Arsenate [cytosol] + Sodium [periplasm] -> Sodium [cytosol] + Arsenate [periplasm]. Arsenate transporter via sodium antiport (periplasm), encoded by arsB.
- 1,5-Diaminopentane [cytosol] + H+ [periplasm] + L-Lysine [periplasm] -> H+ [cytosol] + L-Lysine [cytosol] + 1,5-Diaminopentane [periplasm]. Lysine/Cadaverine antiporter (periplasm), no gene assigned.
- L-Lysine [cytosol] + H+ [periplasm] -> H+ [cytosol] + L-Lysine [periplasm]. L-lysine transport out via proton antiport (cytoplasm to periplasm), encoded by PASHI_RS00750.
- H+ [periplasm] + D Arabinose [periplasm] -> H+ [cytosol] + D Arabinose [cytosol]. D-arabinose transport via proton symport (periplasm), encoded by PASHI_RS07090 or PASHI_RS14225.
- H+ [periplasm] + D Arabinose [cytosol] -> H+ [cytosol] + D Arabinose [periplasm]. D-arabinose transport via proton antiport (periplasm), encoded by PASHI_RS02810 or PASHI_RS19265.
- L-Threonine [cytosol] + H+ [periplasm] -> H+ [cytosol] + L-Threonine [periplasm]. L-threonine efflux transport via proton antiport (periplasm), encoded by PASHI_RS17025 or PASHI_RS11935.
- Sodium [periplasm] + L-Threonine [periplasm] -> Sodium [cytosol] + L-Threonine [cytosol]. L-threonine  via sodium symport (periplasm), encoded by PASHI_RS21420.

Genes: PASHI_RS07090, hutC, PASHI_RS04155, PASHI_RS06800, PASHI_RS05690, PASHI_RS12440, PASHI_RS05485, WP_082389197.1, PASHI_RS21360, PASHI_RS19265, arsB, PASHI_RS02910, PASHI_RS14175, PASHI_RS14225, PASHI_RS02810, PASHI_RS06985, ychF, fucP, PASHI_RS11935, PASHI_RS12015, PASHI_RS10170, PASHI_RS10165, tolC, PASHI_RS16195, msbA, PASHI_RS05095, WP_062565943.1, PASHI_RS00750, PASHI_RS08670, pnuC, PASHI_RS08690, PASHI_RS06665, PASHI_RS01715, PASHI_RS21420, PASHI_RS08560, PASHI_RS17025, PASHI_RS01345